MMR

Organism: Dictyostelium discoideum
Source: Reactome R-DDI-5358508; GO: mismatch repair (GO:0006298)

Inferred computationally, by protein orthology, from the curated human pathway; names of forms and residue numbers follow that pathway's proteins.

References, PMID: 16464007, 18157157, 23545421, 19138690, 10072354, 23572416, 20725617

Part of: DNA Repair
Sub-pathways:
- Mismatch repair (MMR) directed by MSH2:MSH3 (MutSbeta)
- Mismatch repair (MMR) directed by MSH2:MSH6 (MutSalpha)

Participating genes (sub-pathways included) (6): lig1, mlh1, msh2, msh6, pcna, pms1